Fluorobenzoate degradation - Novosphingobium olei
KEGG pathway nol00364
Organism: Novosphingobium olei (Prokaryotes > Bacteria > Alphaproteobacteria > Novosphingobium)
Projected from a reference pathway through KEGG orthologs, so not all of it need apply to this organism.
Only part of this genome's gene assignments is listed here.
Class: Metabolism > Xenobiotics biodegradation and metabolism

Reactions:
* 5-Fluoromuconolactone => 2-Maleylacetate. 5-Fluoromuconolactone + H2O <=> 2-Maleylacetate + Hydrofluoric acid (R08120, EC 3.1.1.45). Catalysed by carboxymethylenebutenolidase: NSDW_31690.
* 3-Fluoro-cis,cis-muconate <=> 4-Fluoromuconolactone (R08116, EC 5.5.1.1). Catalysed by muconate cycloisomerase: NSDW_23110.
* 4-Fluoromuconolactone => 2-Maleylacetate. 4-Fluoromuconolactone + H2O <=> 2-Maleylacetate + Hydrofluoric acid (R08121, EC 3.1.1.45). Catalysed by carboxymethylenebutenolidase: NSDW_31690.
